One subsystem of EMBL GEMs Cellulophaga baltica 18, a genome-scale metabolic model of Cellulophaga baltica 18: 6 reactions and 1 gene.
The model file names no subsystems; reactions are grouped by the subsystem or pathway that their identifiers have in BiGG, VMH, KEGG or MetaCyc, so a group may be only a fragment of its pathway.

1. 4 hydroxyphenylacetate 3 monooxygenase FADH2, EC 1.14.14.9
   Flavin adenine dinucleotide reduced + O2 + 4-Hydroxyphenylacetate -> Flavin adenine dinucleotide oxidized + H2O + 3-4-Dihydroxyphenylacetate  (cytosol)

2. 3 4 dihydroxyphenylacetate 2 3 dioxygenase, EC 1.13.11.15
   O2 + 3-4-Dihydroxyphenylacetate -> H+ + 2-Hydroxy-5-carboxymethylmuconate-Semialdehyde  (cytosol)

3. 4 carboxy 2 hydroxymuconate 6 semialdehyde dehydrogenase, EC 1.2.1.60
   H2O + Nicotinamide adenine dinucleotide + 2-Hydroxy-5-carboxymethylmuconate-Semialdehyde -> 2 H+ + Nicotinamide adenine dinucleotide - reduced + 5-Carboxymethyl-2-hydroxymuconate  (cytosol)

4. 5 carboxy 2 oxohept 3 enedioate decarboxylation
   H+ + 5-Carboxy-2-oxohept-3-enedioate -> CO2 + 2-Hydroxyhepta-2-4-dienedioate  (cytosol)
   Genes: M666_RS00130

5. 2hh24dd hydratase
   H2O + 2-Hydroxyhepta-2-4-dienedioate -> 4-Hydroxy-2-ketopimelate  (cytosol)

6. 4h2kpi Lyase, EC 4.1.2.52
   4-Hydroxy-2-ketopimelate -> Pyruvate + Succinic semialdehyde  (cytosol)

Subsystem: 4 hydroxyphenylacetate catabolism